Organism: Eutrema salsugineum
Source: EsalsugineumCyc enzyme list, placed on PMN pathways by enzyme name (computationally predicted pathway/genome database)

Steps:
1. L-alanine + 2-oxoglutarate <=> pyruvate + L-glutamate (EC 2.6.1.2)
   no enzyme is linked to this step in the database
2. L-glutamate + H2O + NAD+ => 2-oxoglutarate + ammonium + NADH + H+ (EC 1.4.1.2)
   enzyme: NAD-dependent glutamate dehydrogenase, encoded by THHALV10013679M.G, THHALV10020857M.G, THHALV10013680M.G
3. pyruvate + NADH + H+ <=> (R)-lactate + NAD+ (EC 1.1.1.28)
   no enzyme is linked to this step in the database
   follows step 1

Genes (3): THHALV10013679M.G, THHALV10020857M.G, THHALV10013680M.G

This is the pathway L-alanine degradation II (to D-lactate)

Identifier: ALACAT2-PWY
Pathway class: L-alanine Degradation
Evidence in the reference record: computational

Summary (from the reference record of this pathway):
Summary from MetaCyc: Some anaerobic bacteria can ferment amino acids. [Clostridium] propionicum can ferment L-alanine as shown in this pathway and the associated pathway link. The amino group of L-alanine is transferred to 2-oxoglutarate, resulting in the formation of pyruvate and L-glutamate. 2-oxoglutarate is regenerated by NAD-dependent glutamate dehydrogenase, producing ammonia. pyruvate is reduced to (R)-lactate ((R)-lactate), which is subsequently reduced to propanoate. Pyruvate can also be oxidized to acetate and CO2 [PMID 6586495, 12603323, 11784332]. For information about the full pathway, see L-alanine fermentation to propanoate and acetate.
